One subsystem of EMBL GEMs Arthrobacter cupressi CGMCC 1 10783, a genome-scale metabolic model of Arthrobacter cupressi CGMCC 1 10783: 4 reactions and 2 genes.
The model file names no subsystems; reactions are grouped by the subsystem or pathway that their identifiers have in BiGG, VMH, KEGG or MetaCyc, so a group may be only a fragment of its pathway.

- Alpha-D-Galactose 1-phosphate + H+ + UTP <=> Diphosphate + UDPgalactose in the cytosol. Galactose 1 phosphate uridylyltransferase (EC 2.7.7.64), encoded by WP_074586350.1.
- H2O + Raffinose => D-Galactose + Sucrose in the cytosol. Raffinose galactohydrolase (EC 3.2.1.22), encoded by WP_074587199.1.
- H2O + Tryptophanyl-beta-D-glucuronide => D-Glucuronate + H+ + L-Tryptophan in the cytosol. Beta-glucuronidase (tryptophanyl), no gene assigned.
- L-Tryptophan + UDP-D-glucuronate <=> UDP + Tryptophanyl-beta-D-glucuronide in the cytosol. Glucuronosyltransferase (tryptophanyl), no gene assigned.

Subsystem: Galactose metabolism